naringenin biosynthesis (engineered) in Saccharina japonica
Subsystem of sjapgem S.japonica carotenoid curated, a genome-scale metabolic model of Saccharina japonica. It holds 3 reactions and 6 genes.

- 4-coumarate + coenzyme A + ATP -> AMP + diphosphate + 4-coumaroyl-CoA in the cytosol. 4-Coumarate:CoA ligase (AMP-forming), encoded by (SJ03066) or (SJ16901).
- 4-coumaroyl-CoA + 3 H+ + 3 malonyl-CoA -> naringenin chalcone + 3 CO2 + 4 coenzyme A in the cytosol. naringenin-chalcone synthase, encoded by (SJ18059) or (SJ20077).
- naringenin chalcone -> (2S)-naringenin in the cytosol. Naringenin chalcone isomerase, encoded by (SJ09285) or (SJ20427).